Organism: Oryza officinalis

Inferred computationally, by protein orthology, from the curated rice pathway; names of forms and residue numbers follow that pathway's proteins.

Steps in order:

Step 1. Serine O-acetyltransferase
Reaction: L-Ser + Ac-CoA → OAcSer + CoA-SH
Location: cytosol
Catalysed by: OfLcomp6455_c0_seq1, L-serine O-acetyltransferase activity (EC 2.3.1.30)
Where:
  L-Ser = L-serine zwitterion
  Ac-CoA = acetyl-CoA(4-)
  OAcSer = O-acetyl-L-serine
  CoA-SH = coenzyme A(4-)
Next: step 2

Step 2. Cysteine synthase
Reaction: OAcSer + H2S → L-Cys + CH3COO-
Location: cytosol
Catalysed by: Homologues of cysteine synthase (LOC_OS03G53650.1), cysteine synthase activity (EC 2.5.1.47)
Where:
  H2S = hydrosulfide
  L-Cys = L-cysteine zwitterion
  CH3COO- = acetic acid
  Homologues of cysteine synthase (LOC_OS03G53650.1) = any of OfLcomp2791_c0_seq1, OfLcomp5439_c0_seq1, OfLcomp606_c0_seq6, OfLcomp606_c0_seq3, OfLcomp5439_c0_seq2

Genes (6): OfLcomp2791_c0_seq1, OfLcomp5439_c0_seq1, OfLcomp5439_c0_seq2, OfLcomp606_c0_seq3, OfLcomp606_c0_seq6, OfLcomp6455_c0_seq1

Name of the pathway: Cysteine biosynthesis I
Plant Reactome R-OOF-1119331; GO: L-cysteine biosynthetic process (GO:0019344)

Part of: Amino acid biosynthesis